One subsystem of Path2Models BMID000000141820, a genome-scale metabolic model of Azospirillum sp. (strain B510): 20 reactions and 26 genes.
The model assigns no subsystems; reactions are grouped by the KEGG pathway of their KEGG reaction, so a group may be only a fragment of its pathway. Arrows are two-way because the pipeline did not curate directions.

reaction | equation | compartment | EC | gene rule | PMID
D-glycero-beta-D-manno-heptose-7-phosphate aldose-ketose-isomerase | sedoheptulose 7-phosphate(2-) ⇌ D-glycero-beta-D-manno-heptose 7-phosphate | intracellular | 5.3.1.28 | AZL_f01620 | -
ATP:D-glycero-beta-D-manno-heptose 7-phosphate 1-phosphotransferase | H(+) + D-glycero-beta-D-manno-heptose 1,7-bisphosphate + ADP ⇌ D-glycero-beta-D-manno-heptose 7-phosphate + ATP | intracellular | 2.7.1.167 | AZL_025050 | -
D-glycero-beta-D-manno-heptose 1,7-bisphosphate 7-phosphohydrolase | D-glycero-beta-D-manno-heptose 1,7-bisphosphate + H2O ⇌ D-glycero-beta-D-manno-heptose 1-phosphate + phosphate | intracellular | 3.1.3.82 | AZL_014410 or AZL_f00610 or AZL_f01270 | -
ATP:D-glycero-beta-D-manno-heptose 1-phosphate adenylyltransferase | H(+) + D-glycero-beta-D-manno-heptose 1-phosphate + ATP ⇌ diphosphate(3-) + ADP-D-glycero-D-manno-heptose(2-) | intracellular | 2.7.7.70 | AZL_025050 or MetaCyc_GBYD_2547_MONOMER | -
ADP-D-glycero-D-manno-heptose 6-epimerase | ADP-D-glycero-D-manno-heptose(2-) ⇌ ADP-L-glycero-beta-D-manno-heptose | intracellular | 5.1.3.20 | AZL_022310 or MetaCyc_GBYD_2269_MONOMER | -
CTP:3-deoxy-D-manno-octulosonate cytidylyltransferase | H(+) + diphosphate(3-) + CMP-3-deoxy-D-manno-octulosonate ⇌ CTP(3-) + 3-deoxy-D-manno-octulosonate | intracellular | 2.7.7.38 | AZL_004340 or MetaCyc_GBYD_439_MONOMER | -
3-Deoxy-D-manno-octulosonate-8-phosphate 8-phosphohydrolase | phosphate + 3-deoxy-D-manno-octulosonate ⇌ 8-phosphonato-3-deoxy-D-manno-oct-2-ulosonate(3-) + H2O | intracellular | 3.1.3.45 | - | -
phosphoenolpyruvate:D-arabinose-5-phosphate C-(1-carboxyvinyl)transferase (phosphate-hydrolysing, 2-carboxy-2-oxoethyl-forming) | D-arabinose 5-phosphate + H2O + phosphoenolpyruvate ⇌ 8-phosphonato-3-deoxy-D-manno-oct-2-ulosonate(3-) + phosphate | intracellular | 2.5.1.55, 4.1.2.16 | AZL_013740 or MetaCyc_GBYD_1395_MONOMER | -
R05146 | (KDO)2-(lauroyl)-lipid IVA + holo-[acyl-carrier protein] ⇌ a dodecanoyl-[acp] + (KDO)2-lipid IVA | intracellular | 2.3.1.- | AZL_006430 or MetaCyc_GBYD_658_MONOMER | -
CMP-3-deoxy-D-manno-oct-2-ulosonate:(KDO)-lipid IVA 3-deoxy-D-manno-oct-2-ulosonate transferase | H(+) + CMP + (KDO)2-lipid IVA ⇌ (KDO)-lipid IVA + CMP-3-deoxy-D-manno-octulosonate | intracellular | 2.4.99.13 | AZL_006410 or MetaCyc_GBYD_656_MONOMER | -
CMP-3-deoxy-D-manno-oct-2-ulosonate:lipid IVA 3-deoxy-D-manno-oct-2-ulosonate transferase | H(+) + (KDO)-lipid IVA + CMP ⇌ lipid IVA(4-) + CMP-3-deoxy-D-manno-octulosonate | intracellular | 2.4.99.12 | AZL_006410 or MetaCyc_GBYD_656_MONOMER | -
ATP:2,3,2',3'-tetrakis(3-hydroxytetradecanoyl)-D-glucosaminyl-beta-D-1,6-glucosaminyl-alpha-phosphate 4-O'-phosphotransferase | H(+) + lipid IVA(4-) + ADP ⇌ lipid A disaccharide + ATP | intracellular | 2.7.1.130 | AZL_006420 or MetaCyc_GBYD_657_MONOMER | -
UDP-2,3-bis(3-hydroxytetradecanoyl)glucosamine:2,3-bis-(3-hydroxytetradecanoyl)-alpha-D-glucosaminyl-1-phosphate 2,3-bis(3-hydroxytetradecanoyl)-glucosaminyltransferase | H(+) + lipid A disaccharide + UDP ⇌ UDP-2,3-bis(3-hydroxytetradecanoyl)-D-glucosamine(2-) + lipid X(2-) | intracellular | 2.4.1.182 | AZL_016130 or MetaCyc_GBYD_6095_MONOMER or MetaCyc_GBYD_1639_MONOMER | -
UDP-2,3-bis[(3R)-3-hydroxymyristoyl]-alpha-D-glucosamine 2,3-bis[(3R)-3-hydroxymyristoyl]-beta-D-glucosaminyl 1-phosphate phosphohydrolase | 2 H(+) + lipid X(2-) + UMP(2-) ⇌ UDP-2,3-bis(3-hydroxytetradecanoyl)-D-glucosamine(2-) + H2O | intracellular | 3.6.1.54 | - | -
(3R)-3-hydroxymyristoyl-[acyl-carrier protein]:UDP-3-O-[(3R)-3-hydroxymyristoyl]-alpha-D-glucosamine N-acetyltransferase | UDP-2,3-bis(3-hydroxytetradecanoyl)-D-glucosamine(2-) + holo-[acyl-carrier protein] ⇌ (3R)-3-Hydroxytetradecanoyl-[acyl-carrier protein] + UDP-3-O-[(3R)-3-hydroxytetradecanoyl]-D-glucosamine(1-) | intracellular | 2.3.1.191 | AZL_024330 | -
(R)-3-Hydroxytetradecanoly-[acyl-carrier-protein]:UDP-N-acetyl-glucosamine 3-O-(3-hydroxytetradecanoyl)transferase | UDP-3-O-[(3R)-3-hydroxytetradecanoyl]-N-acetyl-alpha-D-glucosamine + holo-[acyl-carrier protein] ⇌ (3R)-3-Hydroxytetradecanoyl-[acyl-carrier protein] + UDP-N-acetyl-alpha-D-glucosamine(2-) | intracellular | 2.3.1.129 | AZL_016150 | -
UDP-3-O-[(3R)-3-hydroxymyristoyl]-N-acetylglucosamine amidohydrolase | H2O + UDP-3-O-[(3R)-3-hydroxytetradecanoyl]-N-acetyl-alpha-D-glucosamine ⇌ UDP-3-O-[(3R)-3-hydroxytetradecanoyl]-D-glucosamine(1-) + acetate | intracellular | 3.5.1.108 | AZL_020890 or MetaCyc_GBYD_2122_MONOMER | -
ATP:D-glycero-alpha-D-manno-heptose 7-phosphate 1-phosphotransferase | H(+) + D-glycero-alpha-D-manno-heptose 1,7-bisphosphate + ADP ⇌ ATP + D-glycero-alpha-D-manno-heptose 7-phosphate | intracellular | 2.7.1.168 | AZL_f00470 | -
D-glycero-alpha-D-manno-heptose 7-phosphate aldose-ketose-isomerase | sedoheptulose 7-phosphate(2-) ⇌ D-glycero-alpha-D-manno-heptose 7-phosphate | intracellular | 5.3.1.28 | AZL_f01620 | -
D-glycero-alpha-D-manno-heptose 1,7-bisphosphate 7-phosphohydrolase | H2O + D-glycero-alpha-D-manno-heptose 1,7-bisphosphate ⇌ D-glycero-alpha-D-manno-heptose 1-phosphate + phosphate | intracellular | 3.1.3.83 | AZL_014410 or AZL_f00610 or AZL_f01270 | -

Genes: AZL_004340, MetaCyc_GBYD_439_MONOMER, AZL_006420, MetaCyc_GBYD_657_MONOMER, AZL_016130, MetaCyc_GBYD_6095_MONOMER, MetaCyc_GBYD_1639_MONOMER, AZL_f01620, AZL_014410, AZL_f00610, AZL_f01270, AZL_025050, MetaCyc_GBYD_2547_MONOMER, AZL_006430, MetaCyc_GBYD_658_MONOMER, AZL_006410, MetaCyc_GBYD_656_MONOMER, AZL_022310, MetaCyc_GBYD_2269_MONOMER, AZL_013740, MetaCyc_GBYD_1395_MONOMER, AZL_024330, AZL_020890, MetaCyc_GBYD_2122_MONOMER, AZL_016150, AZL_f00470

Subsystem: Lipopolysaccharide biosynthesis